Organism: Psilocybe cyanescens. Proteins placed by automatic annotation (unreviewed entries).

Sub-pathway: D-ribose 5-phosphate from beta-D-ribopyranose
Step 2 of 2: ribokinase (EC 2.7.1.15). Genes: CVT25_014458 (A0A409XR90)
  D-ribose + ATP = D-ribose 5-phosphate + ADP + H(+) [RHEA:13697]

Pathway: D-ribose degradation (carbohydrate metabolism) in Psilocybe cyanescens.
